Pathway: Glycerolipid metabolism - Leptothrix cholodnii
KEGG pathway lch00561
Organism: Leptothrix cholodnii (Prokaryotes > Bacteria > Betaproteobacteria > Leptothrix)
Derived from the reference map by orthology, which does not show that the pathway is active here.
Class: Metabolism > Lipid metabolism

Reactions:
* 1-Acyl-sn-glycerol 3-phosphate => Phosphatidate. Phosphatidate + CoA <=> 1-Acyl-sn-glycerol 3-phosphate + Acyl-CoA (R02241, EC 2.3.1.51). Catalysed by 1-acyl-sn-glycerol-3-phosphate acyltransferase: Lcho_0213, Lcho_3957.
* Glycerol => sn-Glycerol 3-phosphate. ATP + Glycerol <=> ADP + sn-Glycerol 3-phosphate (R00847, EC 2.7.1.30). Catalysed by glycerol kinase: Lcho_3223.
* Acyl phosphate + sn-Glycerol 3-phosphate => 1-Acyl-sn-glycerol 3-phosphate. Acyl phosphate + sn-Glycerol 3-phosphate <=> 1-Acyl-sn-glycerol 3-phosphate + Orthophosphate (R12241, EC 2.3.1.275). Catalysed by acyl phosphate:glycerol-3-phosphate acyltransferase: Lcho_2586.
* 1,2-Diacyl-sn-glycerol => Phosphatidate. ATP + 1,2-Diacyl-sn-glycerol <=> ADP + Phosphatidate (R02240, EC 2.7.1.107). Catalysed by diacylglycerol kinase (ATP): Lcho_2898.
* Digalactosyl-diacylglycerol => 1,2-Diacyl-3-beta-D-galactosyl-sn-glycerol. Digalactosyl-diacylglycerol + H2O <=> 1,2-Diacyl-3-beta-D-galactosyl-sn-glycerol + D-Galactose (R04470, EC 3.2.1.22). Catalysed by alpha-galactosidase: Lcho_3239; alpha-galactosidase: Lcho_3246.
* Glycerone => Glycerone phosphate. ATP + Glycerone <=> ADP + Glycerone phosphate (R01011, EC 2.7.1.29). Catalysed by glycerone kinase: Lcho_0893.
* D-Glyceraldehyde <=> D-Glycerate. D-Glyceraldehyde + NAD+ + H2O <=> D-Glycerate + NADH + H+ (R01752, EC 1.2.1.3). Catalysed by aldehyde dehydrogenase (NAD+): Lcho_0928.
* D-Glycerate => 2-Phospho-D-glycerate. D-Glycerate + ATP <=> 2-Phospho-D-glycerate + ADP (R08572, EC 2.7.1.165). Catalysed by glycerate 2-kinase: Lcho_1132, Lcho_3177.
* Acyl-[acyl-carrier protein] => Acyl phosphate. Acyl-[acyl-carrier protein] + Orthophosphate <=> Acyl phosphate + Acyl-carrier protein (R12240, EC 2.3.1.274). Catalysed by phosphate acyltransferase: Lcho_0612.
